Carbohydrate-active enzymes of one genome, by CAZy family (locus or protein name [GenBank protein]).
Glycoside Hydrolases (GH) in 32 proteins; GlycosylTransferases (GT) in 31 proteins; Polysaccharide Lyases (PL) in 1 proteins; Carbohydrate Esterases (CE) in 3 proteins; Carbohydrate-Binding Modules (CBM) in 5 proteins

GH1 (1): C0J08_21405 [QUX97809.1]
GH2 (1): C0J08_12895 [QUX96235.1]
GH3 (3): C0J08_13110 [QUX96274.1]; C0J08_00800 [QUX94024.1]; C0J08_07810 [QUX95331.1]
GH8 (1): C0J08_18565 [QUX97270.1]
GH13 (4): C0J08_21625 [QUX97850.1]; C0J08_01200 [QUX94101.1]; C0J08_08870 [QUX95526.1]; C0J08_10350 [QUX95790.1]
GH23 (1): C0J08_15770 [QUX96766.1]
GH23+CBM50+CBM50+CBM50 (1): C0J08_08195 [QUX95405.1]
GH31 (1): C0J08_13200 [QUX96291.1]
GH36 (1): C0J08_09985 [QUX95722.1]
GH42 (1): C0J08_10015 [QUX95728.1]
GH51 (1): C0J08_08640 [QUX95485.1]
GH73 (1): C0J08_16795 [QUX98201.1]
GH79 (1): C0J08_07920 [QUX95353.1]
GH102 (1): C0J08_19955 [QUX97533.1]
GH103 (1): C0J08_13530 (MltB) [QUX96353.1]
GH105 (1): C0J08_02090 [QUX94268.1]
GH108 (1): C0J08_15025 [QUX96632.1]
GH114 (1): C0J08_02800 [QUX94404.1]
GH186 (2): C0J08_21410 [QUX97810.1]; C0J08_05570 [QUX98086.1]
GH188 (1): C0J08_02280 [QUX94306.1]
GHnc (4): C0J08_16455 [QUX96893.1]; C0J08_00860 [QUX94036.1]; C0J08_11240 [QUX95958.1]; C0J08_13525 [QUX96352.1]
GT1 (1): C0J08_15530 [QUX96720.1]
GT2 (8): C0J08_05575 [QUX94912.1]; C0J08_01385 [QUX94138.1]; C0J08_01400 [QUX94140.1]; C0J08_03590 [QUX94549.1]; C0J08_21860 [QUX97894.1]; C0J08_16380 [QUX98199.1]; C0J08_03585 [QUX94548.1]; C0J08_03660 [QUX94562.1]
GT4 (3): C0J08_16385 [QUX96879.1]; C0J08_03485 [QUX94532.1]; C0J08_12335 [QUX96141.1]
GT5 (1): C0J08_05140 [QUX94830.1]
GT9 (3): C0J08_16390 [QUX96880.1]; C0J08_16375 (WaaF) [QUX96878.1]; C0J08_08165 [QUX95400.1]
GT19 (1): C0J08_05370 [QUX94873.1]
GT28 (1): C0J08_12545 (MurG) [QUX96171.1]
GT30 (1): C0J08_16350 [QUX96873.1]
GT51 (4): C0J08_00960 [QUX94056.1]; C0J08_05130 [QUX98081.1]; C0J08_20355 [QUX97613.1]; C0J08_00270 (PbpC) [QUX93925.1]
GT81 (1): C0J08_08875 [QUX95527.1]
GT83 (1): C0J08_21845 (ArnT) [QUX97891.1]
GT119 (2): C0J08_13535 [QUX96354.1]; C0J08_12550 (FtsW) [QUX96172.1]
GT121 (1): C0J08_18235 [QUX97208.1]
GTnc (3): C0J08_03615 [QUX94553.1]; C0J08_16710 (PseG) [QUX96943.1]; C0J08_13630 [QUX96372.1]
PL12 (1): C0J08_03480 [QUX94531.1]
CE4 (1): C0J08_01900 [QUX94230.1]
CE9 (1): C0J08_07995 (NagA) [QUX95367.1]
CE11 (1): C0J08_12515 [QUX96165.1]
CBM48+GH13 (2): C0J08_06220 [QUX95034.1]; C0J08_06215 (GlgX) [QUX95033.1]
CBM50 (2): C0J08_05480 [QUX98085.1]; C0J08_12655 [QUX96190.1]

Together, these records describe Marinomonas sp. CT5.